L-methionine biosynthesis via de novo pathway in Mucilaginibacter paludis DSM 18603

Class: Amino-acid biosynthesis. Proteins placed by automatic annotation (unreviewed entries).

Sub-pathway: L-homocysteine from O-succinyl-L-homoserine
Step 1 of 1. Genes: metZ (Mucpa_4543, H1Y714)
  O-succinyl-L-homoserine + hydrogen sulfide = L-homocysteine + succinate [RHEA:27826]

Sub-pathway: L-homoserine from L-aspartate
Step 1 of 3: aspartate kinase (EC 2.7.2.4). Genes: Mucpa_5196 (H1Y3B6), Mucpa_1928 (H1YD18)
  L-aspartate + ATP = 4-phospho-L-aspartate + ADP [RHEA:23776]
Step 1 of 3: aspartate kinase (EC 2.7.2.4); homoserine dehydrogenase (EC 1.1.1.3). Genes: Mucpa_2848 (H1YAB6)
  L-aspartate + ATP = 4-phospho-L-aspartate + ADP [RHEA:23776]
  L-homoserine + NAD(+) = L-aspartate 4-semialdehyde + NADH + H(+) [RHEA:15757]
  L-homoserine + NADP(+) = L-aspartate 4-semialdehyde + NADPH + H(+) [RHEA:15761]
Step 2 of 3: aspartate-semialdehyde dehydrogenase (EC 1.2.1.11). Genes: asd (Mucpa_5909, H1Y9G9)
  L-aspartate 4-semialdehyde + phosphate + NADP(+) = 4-phospho-L-aspartate + NADPH + H(+) [RHEA:24284]
Step 3 of 3: homoserine dehydrogenase (EC 1.1.1.3). Genes: Mucpa_5527 (H1YC35)
  L-homoserine + NADP(+) = L-aspartate 4-semialdehyde + NADPH + H(+) [RHEA:15761]

Sub-pathway: L-methionine from L-homocysteine (MetH route)
Step 1 of 1: methionine synthase (EC 2.1.1.13). Genes: Mucpa_2853 (H1YAC1)
  (6S)-5-methyl-5,6,7,8-tetrahydrofolate + L-homocysteine = (6S)-5,6,7,8-tetrahydrofolate + L-methionine [RHEA:11172]

Sub-pathway: O-acetyl-L-homoserine from L-homoserine
Step 1 of 1: homoserine O-acetyltransferase (EC 2.3.1.31). Genes: metXA (Mucpa_5528, H1YC36)
  L-homoserine + acetyl-CoA = O-acetyl-L-homoserine + CoA [RHEA:13701]
